# Photosynthesis > photophosphorylation > photosystem II > PS-II complex > reaction center complex > cytochrome b559 heterodimer > component beta/PsbF

Organism: Gossypium hirsutum
Source: MapMan bin assignment (PLAZA 5.0)

Genes assigned to this bin (5):
Gohir.A01G150018, Gohir.A11G228402, Gohir.D01G101930, Gohir.D06G105480, Gohir.D11G130500

Identifier: 1.1.1.2.1.5.2
Parent bin: Photosynthesis > photophosphorylation > photosystem II > PS-II complex > reaction center complex > cytochrome b559 heterodimer
